A KEGG organism pathway
Organism: Chitinimonas arctica (Prokaryotes > Bacteria > Betaproteobacteria > Chitinimonas)
The steps and any description are KEGG's general ones. This genome's genes are matched to them by orthology.

## Interactions and regulation (reference wiring, genes placed by orthology)
  Orthophosphate is linked to phoR (relation type not given).
  phoR activates phoB by phosphorylation.
  Magnesium cation is linked to FNU76_15265 [phoQ] (relation type not given).
  FNU76_15265 [phoQ] activates FNU76_15260 [phoP] by phosphorylation.
  Polymyxin B is linked to FNU76_15265 [phoQ] (relation type not given).
  Potassium cation is linked to FNU76_16570 [envZ] (relation type not given).
  FNU76_16570 [envZ] activates ompR by phosphorylation.
  creC activates creB by phosphorylation.
  Copper is linked to FNU76_12130 [cusS]/FNU76_23585 [cusS] (relation type not given).
  FNU76_12130 [cusS]/FNU76_23585 [cusS] activates FNU76_12125 [cusR]/FNU76_23580 [cusR] by phosphorylation.
  FNU76_12125 [cusR]/FNU76_23580 [cusR] induces expression of FNU76_03470 [cusB] and FNU76_03475 [cusA].
  FNU76_22870 [baeS] activates FNU76_22875 [baeR] by phosphorylation.
  Potassium cation activates FNU76_22475 [kdpD].
  FNU76_22475 [kdpD] activates FNU76_22480 [kdpE] by phosphorylation.
  FNU76_22480 [kdpE] induces expression of kdpA, kdpB and kdpC.
  FNU76_01070 [glnD] activates FNU76_21260 [glnB].
  FNU76_21260 [glnB] activates FNU76_12555 [glnL].
  FNU76_12555 [glnL] activates ntrC by phosphorylation.
  ntrC induces expression of glnA/FNU76_05315 [glnA]/FNU76_16205 [glnA].
  Nitrogen is linked to FNU76_12555 [glnL] and FNU76_12860 [ntrY] (relation type not given).
  FNU76_12860 [ntrY] activates FNU76_12865 [ntrX] by phosphorylation.
  FNU76_13485 [pilS] activates the complex of FNU76_13480 [pilR] + FNU76_08545 [rpoN] by phosphorylation.
  The complex of FNU76_13480 [pilR] + FNU76_08545 [rpoN] induces expression of FNU76_07815 [pilA]/FNU76_07820 [pilA].
  FNU76_05355 [glrK] activates the complex of FNU76_05365 [glrR] + FNU76_08545 [rpoN] by phosphorylation.
  The complex of FNU76_09905 [pilJ] + FNU76_09900 [chpA] + FNU76_09910 [pilI] activates FNU76_09920 [pilG] and FNU76_09915 [pilH] by phosphorylation.
  The complex of FNU76_09410 [cheA]/FNU76_16595 [cheA]/FNU76_21120 [cheA] + FNU76_18970 [mcp] group (FNU76_18970 [mcp], FNU76_03660 [mcp], FNU76_06030 [mcp], FNU76_08085 [mcp], FNU76_16600 [mcp], FNU76_18195 [mcp], FNU76_19725 [mcp], FNU76_20015 [mcp], FNU76_20670 [mcp], FNU76_21050 [mcp], FNU76_21865 [mcp], FNU76_21885 [mcp], FNU76_21895 [mcp], FNU76_23505 [mcp]) + FNU76_09420 [cheW]/FNU76_09430 [cheW]/FNU76_16605 [cheW] activates cheY/FNU76_16585 [cheY], cheB/FNU76_16620 [cheB]/FNU76_21160 [cheB] and FNU76_21135 [cheV]/FNU76_21140 [cheV] by phosphorylation.
  cheB/FNU76_16620 [cheB]/FNU76_21160 [cheB] inhibits FNU76_18970 [mcp] group by demethylation.
  FNU76_06410 [cheR]/FNU76_09425 [cheR]/FNU76_16610 [cheR] activates FNU76_18970 [mcp] group by methylation.
  Succinate/Fumarate is linked to FNU76_21810 [dctS] (relation type not given).
  FNU76_21810 [dctS] activates FNU76_10520 [dctR]/FNU76_21805 [dctR] by phosphorylation.
  FNU76_10520 [dctR]/FNU76_21805 [dctR] induces expression of FNU76_10510 [dctP]/FNU76_21815 [dctP], FNU76_21820 [dctQ] and FNU76_21825 [dctM].
  FNU76_11235 [algZ] activates FNU76_11240 [algR] by phosphorylation.
  FNU76_01120 [ssrA] activates FNU76_01105 [ssrB] by phosphorylation.
  FNU76_01105 [ssrB] induces expression of FNU76_01120 [ssrA] and FNU76_01105 [ssrB].
  FNU76_08545 [rpoN] induces expression of FNU76_21145 [flrB].
  FNU76_21145 [flrB] activates FNU76_21165 [flrC] by phosphorylation.
  FNU76_09850 [regB] activates FNU76_09855 [regA] by phosphorylation.
  FNU76_09855 [regA] induces expression of FNU76_11700 [CYC], petA, FNU76_08935 [CYTB], FNU76_08930 [CYC1], ccoN, ccoO, FNU76_05070 [ccoQ], ccoP, FNU76_03920 [cydA]/FNU76_16975 [cydA], cydB and cydX.
  FNU76_21155 [hsbR] inhibits FNU76_13140 [hsbA]/FNU76_21150 [hsbA] by phosphorylation.
  FNU76_13140 [hsbA]/FNU76_21150 [hsbA] inhibits flgM.
  flgM inhibits FNU76_17945 [fliA].

## Genes
  phoR (FNU76_08835): phosphate regulon sensor histidine kinase PhoR [K07636; EC 2.7.13.3]
  phoB (FNU76_08840): phosphate regulon transcriptional regulatory protein PhoB [K07657]
  FNU76_18175: hypothetical protein [K01113; EC 3.1.3.1]
  FNU76_20940: phosphodiesterase [K01113; EC 3.1.3.1]
  pstS (FNU76_15515): phosphate ABC transporter substrate-binding protein PstS [K02040]
  FNU76_16270: phosphate ABC transporter substrate-binding protein PstS [K02040]
  FNU76_16275: hypothetical protein [K02040]
  FNU76_15265: histidine kinase [K07637; EC 2.7.13.3]
  FNU76_15260: response regulator transcription factor [K07660]
  FNU76_16570: HAMP domain-containing protein [K07638; EC 2.7.13.3]
  ompR (FNU76_16575): two-component system response regulator OmpR [K07659]
  FNU76_00865: serine protease [K04771; EC 3.4.21.107]
  FNU76_03760: DegQ family serine endoprotease [K04771; EC 3.4.21.107]
  FNU76_07175: trypsin-like peptidase domain-containing protein [K04771; EC 3.4.21.107]
  creC (FNU76_12410): two-component system sensor histidine kinase CreC [K07641; EC 2.7.13.3]
  creB (FNU76_12405): two-component system response regulator CreB [K07663]
  FNU76_22870: HAMP domain-containing protein [K07642; EC 2.7.13.3]
  FNU76_22875: response regulator [K07664]
  FNU76_12130: heavy metal sensor histidine kinase [K07644; EC 2.7.13.3]
  FNU76_23585: heavy metal sensor histidine kinase [K07644; EC 2.7.13.3]
  FNU76_12125: response regulator [K07665]
  FNU76_23580: response regulator [K07665]
  FNU76_03470: efflux RND transporter periplasmic adaptor subunit [K07798]
  FNU76_03475: efflux RND transporter permease subunit [K07787]
  FNU76_07260: flagellin FliC [K02406]
  FNU76_22575: flagellin [K02406]
  FNU76_22625: flagellin [K02406]
  FNU76_17945: RNA polymerase sigma factor FliA [K02405]
  motA (FNU76_02020): flagellar motor stator protein MotA [K02556]
  FNU76_17940: flagellar motor protein [K02556]
  FNU76_22475: DUF4118 domain-containing protein [K07646; EC 2.7.13.3]
  FNU76_22480: response regulator [K07667]
  kdpA (FNU76_22460): potassium-transporting ATPase subunit KdpA [K01546]
  kdpB (FNU76_22465): potassium-transporting ATPase subunit KdpB [K01547; EC 7.2.2.6]
  kdpC (FNU76_22470): potassium-transporting ATPase subunit KdpC [K01548]
  FNU76_14610: heme A synthase [K02259; EC 1.17.99.9]
  dnaA (FNU76_11140): chromosomal replication initiator protein DnaA [K02313]
  FNU76_11235: sensor histidine kinase [K08082; EC 2.7.13.3]
  FNU76_11240: response regulator transcription factor [K08083]
  cpaB (FNU76_23270): Flp pilus assembly protein CpaB [K02279]
  FNU76_23265: hypothetical protein [K02280]
  FNU76_23260: FHA domain-containing protein [K02283; EC 7.4.2.8]
  FNU76_23255: secretion system protein F [K12510]
  FNU76_23250: type II secretion system F family protein [K12511]
  FNU76_01070: [protein-PII] uridylyltransferase [K00990; EC 2.7.7.59]
  FNU76_21260: P-II family nitrogen regulator [K04751]
  FNU76_12555: PAS domain-containing protein [K07708; EC 2.7.13.3]
  ntrC (FNU76_12560): nitrogen regulation protein NR(I) [K07712]
  glnA (FNU76_13185): type I glutamate--ammonia ligase [K01915; EC 6.3.1.2]
  FNU76_05315: glutamine synthetase [K01915; EC 6.3.1.2]
  FNU76_16205: glutamine synthetase [K01915; EC 6.3.1.2]
  FNU76_12860: HAMP domain-containing protein [K13598; EC 2.7.13.3]
  FNU76_12865: sigma-54-dependent Fis family transcriptional regulator [K13599]
  FNU76_05675: acetyl-CoA C-acyltransferase [K00626; EC 2.3.1.9]
  FNU76_07385: acetyl-CoA C-acetyltransferase [K00626; EC 2.3.1.9]
  FNU76_11190: acetyl-CoA C-acetyltransferase [K00626; EC 2.3.1.9]
  FNU76_17735: acetyl-CoA C-acetyltransferase [K00626; EC 2.3.1.9]
  FNU76_13485: PAS domain-containing protein [K02668; EC 2.7.13.3]
  FNU76_13480: sigma-54-dependent Fis family transcriptional regulator [K02667]
  FNU76_08545: RNA polymerase factor sigma-54 [K03092]
  FNU76_07815: prepilin-type N-terminal cleavage/methylation domain-containing protein [K02650]
  FNU76_07820: prepilin-type N-terminal cleavage/methylation domain-containing protein [K02650]
  FNU76_05355: HAMP domain-containing histidine kinase [K07711; EC 2.7.13.3]
  FNU76_05365: response regulator [K07715]
  FNU76_06410: chemotaxis protein CheR [K00575; EC 2.1.1.80]
  FNU76_09425: tetratricopeptide repeat protein [K00575; EC 2.1.1.80]
  FNU76_16610: protein-glutamate O-methyltransferase CheR [K00575; EC 2.1.1.80]
  FNU76_18970: methyl-accepting chemotaxis protein [K03406]
  FNU76_03660: methyl-accepting chemotaxis protein [K03406]
  FNU76_06030: methyl-accepting chemotaxis protein [K03406]
  FNU76_08085: methyl-accepting chemotaxis protein [K03406]
  FNU76_16600: methyl-accepting chemotaxis protein [K03406]
  FNU76_18195: HAMP domain-containing protein [K03406]
  FNU76_19725: methyl-accepting chemotaxis protein [K03406]
  FNU76_20015: methyl-accepting chemotaxis protein [K03406]
  FNU76_20670: methyl-accepting chemotaxis protein [K03406]
  FNU76_21050: methyl-accepting chemotaxis protein [K03406]
  FNU76_21865: methyl-accepting chemotaxis protein [K03406]
  FNU76_21885: methyl-accepting chemotaxis protein [K03406]
  FNU76_21895: hypothetical protein [K03406]
  FNU76_23505: methyl-accepting chemotaxis protein [K03406]
  FNU76_09420: purine-binding chemotaxis protein CheW [K03408]
  FNU76_09430: purine-binding chemotaxis protein CheW [K03408]
  FNU76_16605: purine-binding chemotaxis protein CheW [K03408]
  FNU76_09410: response regulator [K03407; EC 2.7.13.3]
  FNU76_16595: chemotaxis protein CheA [K03407; EC 2.7.13.3]
  FNU76_21120: chemotaxis protein CheA [K03407; EC 2.7.13.3]
  FNU76_16585: response regulator [K03413]
  cheY (FNU76_21130): chemotaxis protein CheY [K03413]
  cheB (FNU76_09405): chemotaxis-specific protein-glutamate methyltransferase CheB [K03412; EC 3.1.1.61, 3.5.1.44]
  FNU76_16620: chemotaxis response regulator protein-glutamate methylesterase [K03412; EC 3.1.1.61, 3.5.1.44]
  FNU76_21160: chemotaxis protein CheB [K03412; EC 3.1.1.61, 3.5.1.44]
  FNU76_21135: chemotaxis protein CheV [K03415]
  FNU76_21140: chemotaxis protein CheV [K03415]
  FNU76_09905: methyl-accepting chemotaxis protein [K02660]
  FNU76_09910: chemotaxis protein CheW [K02659]
  FNU76_09900: response regulator [K06596]
  FNU76_09920: response regulator [K02657]
  FNU76_09915: response regulator [K02658]
  FNU76_04350: response regulator [K11443]
  FNU76_05515: response regulator [K11443]
  FNU76_21810: PAS domain S-box protein [K11711; EC 2.7.13.3]
  FNU76_10520: response regulator transcription factor [K11712]
  FNU76_21805: response regulator transcription factor [K11712]
  FNU76_10510: TRAP transporter substrate-binding protein [K11688]
  FNU76_21815: TRAP transporter substrate-binding protein [K11688]
  FNU76_21820: TRAP transporter small permease [K11689]
  FNU76_21825: TRAP transporter large permease subunit [K11690]
  FNU76_01120: two component system sensor kinase [K14978]
  FNU76_01105: two component system response regulator [K14979]
  FNU76_21145: PAS domain-containing protein [K10942; EC 2.7.13.3]
  FNU76_21165: sigma-54-dependent Fis family transcriptional regulator [K10943]
  FNU76_12290: amino acid ABC transporter ATP-binding protein [K10004; EC 7.4.2.1]
  FNU76_12295: amino acid ABC transporter permease [K10002]
  FNU76_12300: amino acid ABC transporter permease [K10003]
  FNU76_12305: transporter substrate-binding domain-containing protein [K10001]
  FNU76_07130: type II asparaginase [K05597; EC 3.5.1.38]
  FNU76_00685: cyclic nucleotide-binding domain-containing protein [K10914]
  FNU76_00690: cyclic nucleotide-binding domain-containing protein [K10914]
  FNU76_08030: cyclic nucleotide-binding domain-containing protein [K10914]
  FNU76_15245: Crp/Fnr family transcriptional regulator [K10914]
  FNU76_22375: cyclic nucleotide-binding domain-containing protein [K10914]
  FNU76_09850: HAMP domain-containing histidine kinase [K15011; EC 2.7.13.3]
  FNU76_09855: response regulator transcription factor [K15012]
  petA (FNU76_08940): ubiquinol-cytochrome c reductase iron-sulfur subunit [K00411; EC 7.1.1.8]
  FNU76_08935: cytochrome bc complex cytochrome b subunit [K00412]
  FNU76_08930: cytochrome c1 [K00413]
  FNU76_11700: c-type cytochrome [K08738]
  ccoN (FNU76_05080): cytochrome-c oxidase, cbb3-type subunit I [K00404; EC 7.1.1.9]
  ccoO (FNU76_05075): cytochrome-c oxidase, cbb3-type subunit II [K00405]
  FNU76_05070: CcoQ/FixQ family Cbb3-type cytochrome c oxidase assembly chaperone [K00407]
  ccoP (FNU76_05065): cytochrome-c oxidase, cbb3-type subunit III [K00406]
  FNU76_03920: cytochrome ubiquinol oxidase subunit I [K00425; EC 7.1.1.7]
  FNU76_16975: cytochrome bd-I ubiquinol oxidase subunit CydA [K00425; EC 7.1.1.7]
  cydB (FNU76_16980): cytochrome d ubiquinol oxidase subunit II [K00426; EC 7.1.1.7]
  cydX (FNU76_16985): cytochrome bd-I oxidase subunit CydX [K00424; EC 7.1.1.7]
  FNU76_08610: TolC family outer membrane protein [K12340]
  epsE (FNU76_09990): polysaccharide export protein EpsE [K01991]
  FNU76_03440: GNAT family N-acetyltransferase [K13061; EC 2.3.1.184]
  FNU76_06155: GNAT family N-acetyltransferase [K13061; EC 2.3.1.184]
  FNU76_20765: response regulator [K20974; EC 2.7.13.3]
  FNU76_21155: fused response regulator/phosphatase [K20977]
  FNU76_13140: STAS domain-containing protein [K20978]
  FNU76_21150: STAS domain-containing protein [K20978]
  flgM (FNU76_18555): flagellar biosynthesis anti-sigma factor FlgM [K02398]

## Compounds on the reference map, across all species
Oxygen; Orthophosphate; Pyruvate; L-Glutamate; D-Glucose; Manganese; Oxaloacetate; Zinc cation; Succinate; L-Aspartate; L-Glutamine; Copper; Nitrite; D-Glucose 6-phosphate; Fumarate; (S)-Malate; Citrate; Acetoacetate; CO; Potassium cation; Nitrate; Hydrogen; Nickel; Magnesium cation; Ubiquinone; Nitric oxide; L-Noradrenaline; Nitrogen; L-Adrenaline; Menaquinone; L-Fucose; Trimethylamine N-oxide; Bacitracin; Tetrathionate; (3R)-3-Hydroxydodecanoyl-[acyl-carrier protein]; 2-Demethylmenaquinone; Fe-enterobactin; Vancomycin; Lead; Polymyxin B; N-(3-(S)-Hydroxybutyryl)homoserine lactone; 3-Hydroxy-palmitic acid methyl ester; Ramoplanin A2; Colistin sulfate; Fe3+; AI-2; 3',5'-Cyclic diGMP; CAI-1; 12-Methyltetradecanoic acid; cis-11-Methyl-2-dodecenoic acid; AIP-1; CSP; AIP-2; AIP-3; AIP-4; AgrD1 peptide

This pathway is Two-component system - Chitinimonas arctica.
KEGG pathway cari02020
Class: Environmental Information Processing > Signal transduction

Two-component signal transduction systems enable bacteria to sense, respond, and adapt to changes in their environment or in their intracellular state. Each two-component system consists of a sensor protein-histidine kinase (HK) and a response regulator (RR). In the prototypical two-component pathway, the sensor HK phosphorylates its own conserved His residue in response to a signal(s) in the environment. Subsequently, the phosphoryl group of HK is transferred onto a specific Asp residue on the RR. The activated RR can then effect changes in cellular physiology, often by regulating gene expression. Two-component pathways thus often enable cells to sense and respond to stimuli by inducing changes in transcription.

## Related pathways
  Oxidative phosphorylation; Peptidoglycan biosynthesis; Nitrogen metabolism; Bacterial chemotaxis; Flagellar assembly; Bacterial secretion system
